D-glucarate degradation in Nocardioides cavernae

Class: Carbohydrate acid metabolism. Proteins placed by automatic annotation (unreviewed entries).

Sub-pathway: 2,5-dioxopentanoate from D-glucarate
Step 2 of 2: 5-dehydro-4-deoxyglucarate dehydratase (EC 4.2.1.41). Genes: F4692_001110 (A0A7Y9H113)
  5-dehydro-4-deoxy-D-glucarate + H(+) = 2,5-dioxopentanoate + CO2 + H2O [RHEA:24608]
